# Multi-process regulation > phosphatidylinositol and inositol phosphate system > biosynthesis > phosphatidylinositol kinase activities > phosphatidylinositol 4-phosphate 5-kinase (PIP5K)

Organism: Populus trichocarpa
Source: MapMan bin assignment (PLAZA 5.0)

Genes assigned to this bin (11):
- LOC18096626 (phosphatidylinositol 4-phosphate 5-kinase 7-like)
- LOC18097778 (phosphatidylinositol 4-phosphate 5-kinase 1)
- LOC18100123 (phosphatidylinositol 4-phosphate 5-kinase 9)
- LOC7460243 (phosphatidylinositol 4-phosphate 5-kinase 6)
- LOC7464101 (phosphatidylinositol 4-phosphate 5-kinase 4)
- LOC7469129 (phosphatidylinositol 4-phosphate 5-kinase 1)
- LOC7473006 (phosphatidylinositol 4-phosphate 5-kinase 8)
- LOC7476843 (phosphatidylinositol 4-phosphate 5-kinase 6)
- LOC7484083 (phosphatidylinositol 4-phosphate 5-kinase 1)
- LOC7492747 (phosphatidylinositol 4-phosphate 5-kinase 10)
- LOC7495115 (phosphatidylinositol 4-phosphate 5-kinase 1)

Identifier: 27.5.1.4.3
Parent bin: Multi-process regulation > phosphatidylinositol and inositol phosphate system > biosynthesis > phosphatidylinositol kinase activities
